Mismatch repair - Ahaetulla prasina (Asian vine snake)
KEGG pathway apri03430
Organism: Ahaetulla prasina (Asian vine snake) (Eukaryotes > Animals > Reptiles > Squamata)
Projected from a reference pathway through KEGG orthologs, so not all of it need apply to this organism.
Class: Genetic Information Processing > Replication and repair

[Genes]
- POLD1 (131198418): DNA polymerase delta catalytic subunit isoform X1 [K02327; EC 2.7.7.7]
- POLD2 (131203707): DNA polymerase delta subunit 2 [K02328]
- SSBP1 (131202396): single-stranded DNA-binding protein, mitochondrial [K03111]
- POLD3 (131199842): DNA polymerase delta subunit 3 isoform X1 [K03504]
- RPA1 (131188567): replication protein A 70 kDa DNA-binding subunit isoform X1 [K07466]
- MLH1 (131196711): DNA mismatch repair protein Mlh1 isoform X1 [K08734]
- MSH2 (131189130): DNA mismatch repair protein Msh2 isoform X1 [K08735]
- MSH3 (131191136): DNA mismatch repair protein Msh3 [K08736]
- MSH6 (131189126): DNA mismatch repair protein Msh6 isoform X1 [K08737]
- MLH3 (131187767): DNA mismatch repair protein Mlh3 isoform X1 [K08739]
- RPA2 (131204704): replication protein A 32 kDa subunit [K10739]
- RPA3 (131197750): replication protein A 14 kDa subunit [K10740]
- EXO1 (131189558): exonuclease 1 [K10746; EC 3.1.-.-]
- LIG1 (131197168): DNA ligase 1 [K10747; EC 6.5.1.1, 6.5.1.6, 6.5.1.7]
- RFC1 (131202916): replication factor C subunit 1 isoform X1 [K10754]
- RFC2 (131188783): replication factor C subunit 2 isoform X1 [K10755]
- RFC4 (131200430): replication factor C subunit 4 [K10755]
- RFC5 (131185719): replication factor C subunit 5 isoform X1 [K10756]
- RFC3 (131200059): replication factor C subunit 3 isoform X1 [K10756]
- PMS2 (131185236): mismatch repair endonuclease PMS2 isoform X1 [K10858]
